Oxidative phosphorylation in Haloarcula taiwanensis

Class: Energy metabolism. Proteins placed by automatic annotation (unreviewed entries).

Other members. Genes: BVU17_09050 (A0A2H4ZYU6)
